Pathway: Protein export - Geomonas diazotrophica
KEGG pathway gnt03060
Organism: Geomonas diazotrophica (Prokaryotes > Bacteria > Thermodesulfobacteriota > Geomonas)
The steps and any description are KEGG's general ones. This genome's genes are matched to them by orthology.
Class: Genetic Information Processing > Folding, sorting and degradation

The protein export is the active transport of proteins from the cytoplasm to the exterior of the cell, or to the periplasmic compartment in Gram-negative bacteria. The sec dependent pathway is the general protein export system that transports newly synthesized proteins into or across the cell membrane. The translocation channel is formed from a conserved trimeric membrane protein complex, called the Sec61/SecY complex. The twin-arginine translocation (Tat) pathway is another protein transport system that transports folded proteins in bacteria, archaea, and chloroplasts. Many Tat systems comprise three functionally different membrane proteins, TatA, TatB, and TatC, but TatA and TatE seem to have overlapping functions, with TatA having by far the more important role.

Genes:
secY (KP003_15375): preprotein translocase subunit SecY [K03076]
secE (KP003_15540): preprotein translocase subunit SecE [K03073]
secG (KP003_10075): preprotein translocase subunit SecG [K03075]
secD (KP003_08105): protein translocase subunit SecD [K03072]
secF (KP003_08110): protein translocase subunit SecF [K03074]
yajC (KP003_08100): preprotein translocase subunit YajC [K03210]
yidC (KP003_19575): membrane protein insertase YidC [K03217]
secA (KP003_12020): preprotein translocase subunit SecA [K03070; EC 7.4.2.8]
KP003_20745: preprotein translocase subunit SecA [K03070; EC 7.4.2.8]
ffh (KP003_16325): signal recognition particle protein [K03106; EC 3.6.5.4]
ffs (KP003_20520): signal recognition particle sRNA small type [K01983]
ftsY (KP003_15320): signal recognition particle-docking protein FtsY [K03110]
KP003_04680: twin-arginine translocase TatA/TatE family subunit [K03116]
tatA (KP003_09700): twin-arginine translocase TatA/TatE family subunit [K03116]
tatB (KP003_16965): Sec-independent protein translocase protein TatB [K03116]
KP003_20300: twin-arginine translocase TatA/TatE family subunit [K03116]
tatC (KP003_07200): twin-arginine translocase subunit TatC [K03118]
lepB (KP003_10715): signal peptidase I [K03100; EC 3.4.21.89]
lspA (KP003_17575): signal peptidase II [K03101; EC 3.4.23.36]
